Organism: Sphingomonas ginsenosidimutans. Proteins placed by automatic annotation (unreviewed entries).

Sub-pathway: phenylpyruvate from prephenate
Step 1 of 1: prephenate dehydratase (EC 4.2.1.51). Genes: COA17_00170 (A0A2A4I1Y7)
  prephenate + H(+) = 3-phenylpyruvate + CO2 + H2O [RHEA:21648]

Pathway: L-phenylalanine biosynthesis (amino-acid biosynthesis) in Sphingomonas ginsenosidimutans.
